A KEGG organism pathway
Organism: Mycoplasmopsis canis PG 14 (Prokaryotes > Bacteria > Mycoplasmatota > Mycoplasmopsis)
Projected from a reference pathway through KEGG orthologs, so not all of it need apply to this organism.

## Reaction sequence 1 (genes listed for only part of it)
1) L-Methionine => S-Adenosyl-L-methionine. Orthophosphate + Diphosphate + S-Adenosyl-L-methionine <=> ATP + L-Methionine + H2O (R00177, EC 2.5.1.6). Catalysed by S-adenosylmethionine synthetase: AXW82_02255.
2) S-Adenosyl-L-methionine => S-Adenosyl-L-homocysteine. S-Adenosyl-L-methionine + DNA cytosine <=> S-Adenosyl-L-homocysteine + 5-Methylcytosine in DNA (R04858, EC 2.1.1.37). Catalysed by DNA (cytosine-5)-methyltransferase 1: AXW82_00860, AXW82_02585.
3) S-Adenosyl-L-homocysteine => L-Homocysteine. Reaction R00192. No gene is listed for this step.
4) L-Serine + L-Homocysteine => L-Cystathionine. Reaction R01290. No gene is listed for this step.

This pathway is Cysteine and methionine metabolism - Mycoplasmopsis canis PG 14.
KEGG pathway mck00270
Class: Metabolism > Amino acid metabolism
